# Morganella morganii CTX51T

Carbohydrate-active enzymes of this genome, by CAZy family (locus or protein name [GenBank protein]).
Taxonomy ID: 582
Lineage: cellular organisms; Bacteria; Pseudomonadati; Pseudomonadota; Gammaproteobacteria; Enterobacterales; Morganellaceae; Morganella
Glycoside Hydrolases (GH) in 18 proteins; GlycosylTransferases (GT) in 36 proteins; Carbohydrate Esterases (CE) in 4 proteins; Auxiliary Activitys (AA) in 1 proteins; Carbohydrate-Binding Modules (CBM) in 3 proteins

GH2
  KQH80_05645 (EbgA) [UFH69519.1]
GH3
  KQH80_17950 [UFH68165.1]
  KQH80_07530 (NagZ) [UFH69855.1]
GH23
  KQH80_15660 (MltC) [UFH67750.1]
  KQH80_17690 (SltY) [UFH68121.1]
  KQH80_08705 [UFH70075.1]
  KQH80_12840 (MltF) [UFH67243.1]
GH23+CBM50+CBM50
  KQH80_15895 (MltD) [UFH67793.1]
GH24
  KQH80_07875 [UFH69917.1]
  KQH80_06690 [UFH69702.1]
  KQH80_11750 [UFH67041.1]
GH32
  KQH80_03040 [UFH69032.1]
GH65
  KQH80_15245 [UFH67681.1]
GH73
  KQH80_12220 (FlgJ) [UFH67126.1]
GH102
  KQH80_17245 (MltA) [UFH68038.1]
GH103
  KQH80_10585 [UFH66834.1]
GHnc
  KQH80_02570 [UFH68948.1]
  KQH80_07495 (MltG) [UFH69848.1]
GT2
  KQH80_08765 (ArnC) [UFH70085.1]
  KQH80_00345 [UFH68557.1]
  KQH80_00470 [UFH68580.1]
  KQH80_06085 [UFH69600.1]
  KQH80_00365 [UFH68561.1]
  KQH80_08560 [UFH70047.1]
  KQH80_12020 [UFH67088.1]
GT4
  KQH80_00490 [UFH68584.1]
  KQH80_00380 [UFH68564.1]
  KQH80_00385 [UFH68565.1]
  KQH80_11560 [UFH67008.1]
GT9
  KQH80_00375 (RfaQ) [UFH68563.1]
  KQH80_00395 (RfaC) [UFH68567.1]
  KQH80_00400 (RfaF) [UFH68568.1]
  KQH80_11425 [UFH66986.1]
GT19
  KQH80_17075 (LpxB) [UFH68006.1]
GT25
  KQH80_04405 [UFH69286.1]
  KQH80_03615 [UFH69141.1]
GT26
  KQH80_01260 (RffM) [UFH68711.1]
GT28
  KQH80_05065 (MurG) [UFH69411.1]
GT30
  KQH80_00370 (WaaA) [UFH68562.1]
GT51
  KQH80_16060 (MrcB) [UFH67823.1]
  KQH80_19445 (MrcA) [UFH68434.1]
  KQH80_03715 (PbpC) [UFH69161.1]
  KQH80_03570 (MtgA) [UFH69134.1]
  KQH80_12700 (PbpC) [UFH67217.1]
GT56
  KQH80_01250 [UFH68709.1]
GT60
  KQH80_04425 [UFH69290.1]
GT83
  KQH80_08780 (ArnT) [UFH70088.1]
  KQH80_08795 (ArnT) [UFH70090.1]
GT101
  KQH80_00240 [UFH68538.1]
GT113
  KQH80_03280 [UFH69077.1]
GT119
  KQH80_15005 (MrdB) [UFH67635.1]
  KQH80_05060 (FtsW) [UFH69410.1]
GT120
  KQH80_01255 (WzyE) [UFH68710.1]
GT121
  KQH80_00350 [UFH68558.1]
CE9
  KQH80_04620 (NagA) [UFH69327.1]
  KQH80_14845 (NagA) [UFH67611.1]
  KQH80_10275 [UFH66779.1]
CE11
  KQH80_05095 (LpxC) [UFH69417.1]
AA10
  KQH80_19785 [UFH68487.1]
CBM50
  KQH80_10805 (MepM) [UFH70461.1]
  KQH80_16915 (NlpD) [UFH67982.1]